Glutamine biosynthesis in Jeongeupia USM3

Genome GCF_001808185.1 (Betaproteobacteria); 6 of 6 orthologous groups present.

- GdhA, Glutamate dehydrogenase (COG0334; EC 1.4.1.2;EC 1.4.1.4): BJP62_RS07380 (WP_070528401.1, 447 aa)
- GlnA, Glutamine synthetase (COG0174; EC 6.3.1.2): BJP62_RS10305 (WP_070529554.1, 442 aa), BJP62_RS13470 (WP_070530351.1, 469 aa)
- GltB1, Glutamate synthase domain 1 (COG0067; EC 1.4.1.13): BJP62_RS14115 (WP_070530589.1, 1547 aa), BJP62_RS14125 (WP_070530592.1, 1482 aa)
- GltB2, Glutamate synthase domain 2 (COG0069; EC 1.4.1.13): BJP62_RS14115 (WP_070530589.1, 1547 aa), BJP62_RS14125 (WP_070530592.1, 1482 aa)
- GltB3, Glutamate synthase domain 3 (COG0070; EC 1.4.1.13): BJP62_RS14115 (WP_070530589.1, 1547 aa), BJP62_RS14125 (WP_070530592.1, 1482 aa)
- GltD, NADPH-dependent glutamate synthase small chain (COG0493; EC 1.4.1.13): BJP62_RS14120 (WP_070530591.1, 488 aa), BJP62_RS14130 (WP_070530595.1, 471 aa), BJP62_RS17230 (WP_070531806.1, 670 aa)
